Pathway: Purine metabolism - Ipomoea nil (Japanese morning glory)
KEGG pathway ini00230
Organism: Ipomoea nil (Japanese morning glory) (Eukaryotes > Plants > Eudicots > Morning-glory family)
Genes are placed on KEGG's reference pathway by orthology. The organism may not use every step.
Class: Metabolism > Nucleotide metabolism

[De novo purine biosynthesis, PRPP + glutamine => IMP (module M00048, complete in this genome)]
Step 1: 5-Phospho-alpha-D-ribose 1-diphosphate + L-Glutamine => 5-Phosphoribosylamine. 5-Phosphoribosylamine + Diphosphate + L-Glutamate <=> L-Glutamine + 5-Phospho-alpha-D-ribose 1-diphosphate + H2O (R01072, EC 2.4.2.14). Catalysed by amidophosphoribosyltransferase: 109165542, 109161427.
Step 2: 5-Phosphoribosylamine => 5'-Phosphoribosylglycinamide. ATP + 5-Phosphoribosylamine + Glycine <=> ADP + Orthophosphate + 5'-Phosphoribosylglycinamide (R04144, EC 6.3.4.13). Catalysed by phosphoribosylamine---glycine ligase: 109169515.
Step 3: 5'-Phosphoribosylglycinamide => 5'-Phosphoribosyl-N-formylglycinamide. 10-Formyltetrahydrofolate + 5'-Phosphoribosylglycinamide <=> Tetrahydrofolate + 5'-Phosphoribosyl-N-formylglycinamide (R04325, EC 2.1.2.2). Catalysed by phosphoribosylglycinamide formyltransferase: 109154831.
Step 4: 5'-Phosphoribosyl-N-formylglycinamide => 2-(Formamido)-N1-(5'-phosphoribosyl)acetamidine. ATP + 5'-Phosphoribosyl-N-formylglycinamide + L-Glutamine + H2O <=> ADP + Orthophosphate + 2-(Formamido)-N1-(5'-phosphoribosyl)acetamidine + L-Glutamate (R04463, EC 6.3.5.3). Catalysed by phosphoribosylformylglycinamidine synthase: 109186661, 109153836.
Step 5: 2-(Formamido)-N1-(5'-phosphoribosyl)acetamidine => Aminoimidazole ribotide. ATP + 2-(Formamido)-N1-(5'-phosphoribosyl)acetamidine <=> ADP + Orthophosphate + Aminoimidazole ribotide (R04208, EC 6.3.3.1). Catalysed by phosphoribosylformylglycinamidine cyclo-ligase: 109164642, 109193710.
Step 6: Aminoimidazole ribotide => 5-Carboxyamino-1-(5-phospho-D-ribosyl)imidazole. Reaction R07404. No gene is listed for this step.
Step 7: 5-Carboxyamino-1-(5-phospho-D-ribosyl)imidazole <=> 1-(5-Phospho-D-ribosyl)-5-amino-4-imidazolecarboxylate. Reaction R07405. No gene is listed for this step.
- Alternative to steps 6-7: Aminoimidazole ribotide <=> 1-(5-Phospho-D-ribosyl)-5-amino-4-imidazolecarboxylate. 1-(5-Phospho-D-ribosyl)-5-amino-4-imidazolecarboxylate <=> Aminoimidazole ribotide + CO2 (R04209, EC 4.1.1.21). Catalysed by phosphoribosylaminoimidazole carboxylase: 109183529, 109177453.
Step 8: 1-(5-Phospho-D-ribosyl)-5-amino-4-imidazolecarboxylate <=> 1-(5'-Phosphoribosyl)-5-amino-4-(N-succinocarboxamide)-imidazole. ATP + 1-(5-Phospho-D-ribosyl)-5-amino-4-imidazolecarboxylate + L-Aspartate <=> ADP + Orthophosphate + 1-(5'-Phosphoribosyl)-5-amino-4-(N-succinocarboxamide)-imidazole (R04591, EC 6.3.2.6). Catalysed by phosphoribosylaminoimidazole-succinocarboxamide synthase: 109149669.
Step 9: 1-(5'-Phosphoribosyl)-5-amino-4-(N-succinocarboxamide)-imidazole <=> 1-(5'-Phosphoribosyl)-5-amino-4-imidazolecarboxamide. 1-(5'-Phosphoribosyl)-5-amino-4-(N-succinocarboxamide)-imidazole <=> Fumarate + 1-(5'-Phosphoribosyl)-5-amino-4-imidazolecarboxamide (R04559, EC 4.3.2.2). Catalysed by adenylosuccinate lyase: 109181892, 109160797.
Step 10: 1-(5'-Phosphoribosyl)-5-amino-4-imidazolecarboxamide => 1-(5'-Phosphoribosyl)-5-formamido-4-imidazolecarboxamide. 10-Formyltetrahydrofolate + 1-(5'-Phosphoribosyl)-5-amino-4-imidazolecarboxamide <=> Tetrahydrofolate + 1-(5'-Phosphoribosyl)-5-formamido-4-imidazolecarboxamide (R04560, EC 2.1.2.3). Catalysed by phosphoribosylaminoimidazolecarboxamide formyltransferase / IMP cyclohydrolase: 109165114.
Step 11: 1-(5'-Phosphoribosyl)-5-formamido-4-imidazolecarboxamide <=> IMP. IMP + H2O <=> 1-(5'-Phosphoribosyl)-5-formamido-4-imidazolecarboxamide (R01127, EC 3.5.4.10). Catalysed by phosphoribosylaminoimidazolecarboxamide formyltransferase / IMP cyclohydrolase: 109165114.

[Guanine ribonucleotide biosynthesis, IMP => GDP,GTP (module M00050, complete in this genome)]
Step 1: IMP => Xanthosine 5'-phosphate. IMP + NAD+ + H2O <=> Xanthosine 5'-phosphate + NADH + H+ (R01130, EC 1.1.1.205). Catalysed by IMP dehydrogenase: 109154223.
Step 2: Xanthosine 5'-phosphate => GMP. ATP + Xanthosine 5'-phosphate + Ammonia <=> AMP + Diphosphate + GMP (R01230, EC 6.3.5.2). Catalysed by GMP synthase (glutamine-hydrolysing): 109189780. Alternatively: ATP + Xanthosine 5'-phosphate + L-Glutamine + H2O <=> AMP + Diphosphate + GMP + L-Glutamate (R01231, EC 6.3.5.2). Catalysed by GMP synthase (glutamine-hydrolysing): 109189780.
Step 3: GMP <=> GDP. ATP + GMP <=> ADP + GDP (R00332, EC 2.7.4.8). Catalysed by guanylate kinase: 109176281, 109181395.
Step 4: GDP <=> GTP. ATP + GDP <=> ADP + GTP (R00330, EC 2.7.4.6). Catalysed by nucleoside-diphosphate kinase: 109148142, 109155588, 109182730, 109165677.

[Adenine ribonucleotide biosynthesis, IMP => ADP,ATP (module M00049, complete in this genome)]
Step 1: IMP => N6-(1,2-Dicarboxyethyl)-AMP. GTP + IMP + L-Aspartate <=> GDP + Orthophosphate + N6-(1,2-Dicarboxyethyl)-AMP (R01135, EC 6.3.4.4). Catalysed by adenylosuccinate synthase: 109161887, 109159481.
Step 2: N6-(1,2-Dicarboxyethyl)-AMP => AMP. N6-(1,2-Dicarboxyethyl)-AMP <=> Fumarate + AMP (R01083, EC 4.3.2.2). Catalysed by adenylosuccinate lyase: 109181892, 109160797.
Step 3: AMP <=> ADP. ATP + AMP <=> 2 ADP (R00127, EC 2.7.4.3). Catalysed by adenylate kinase: 109180611, 109191801, 109156820, 109172089, 109192554, 109179919, 109175271; adenylate kinase: 109188734.
Step 4: ADP <=> ATP. ATP + NDP <=> ADP + Nucleoside triphosphate (R00331, EC 2.7.4.6). Catalysed by nucleoside-diphosphate kinase: 109148142, 109155588, 109182730, 109165677.

[Deoxyribonucleotide biosynthesis, ADP/GDP/CDP/UDP => dATP/dGTP/dCTP/dUTP (module M00053, complete in this genome)]
Step 1: ADP => dADP. dADP + Thioredoxin disulfide + H2O <=> Thioredoxin + ADP (R02017, EC 1.17.4.1). Catalysed by ribonucleoside-diphosphate reductase subunit M1: 109174761, 109172549; ribonucleoside-diphosphate reductase subunit M2: 109178983, 109191457.
Step 2: dADP <=> dATP. ATP + dADP <=> ADP + dATP (R01137, EC 2.7.4.6). Catalysed by nucleoside-diphosphate kinase: 109148142, 109155588, 109182730, 109165677.
Step 3: New starting compound: GDP => dGDP. dGDP + Thioredoxin disulfide + H2O <=> GDP + Thioredoxin (R02019, EC 1.17.4.1). Catalysed by ribonucleoside-diphosphate reductase subunit M1: 109174761, 109172549; ribonucleoside-diphosphate reductase subunit M2: 109178983, 109191457.
Step 4: dGDP <=> dGTP. ATP + dGDP <=> ADP + dGTP (R01857, EC 2.7.4.6). Catalysed by nucleoside-diphosphate kinase: 109148142, 109155588, 109182730, 109165677.
Step 5: New starting compound: CDP => dCDP. dCDP + Thioredoxin disulfide + H2O <=> Thioredoxin + CDP (R02024, EC 1.17.4.1). Catalysed by ribonucleoside-diphosphate reductase subunit M1: 109174761, 109172549; ribonucleoside-diphosphate reductase subunit M2: 109178983, 109191457.
Step 6: dCDP => dCTP. ATP + dCDP <=> ADP + dCTP (R02326, EC 2.7.4.6). Catalysed by nucleoside-diphosphate kinase: 109148142, 109155588, 109182730, 109165677.
Step 7: New starting compound: UDP => dUDP. dUDP + Thioredoxin disulfide + H2O <=> Thioredoxin + UDP (R02018, EC 1.17.4.1). Catalysed by ribonucleoside-diphosphate reductase subunit M1: 109174761, 109172549; ribonucleoside-diphosphate reductase subunit M2: 109178983, 109191457.
Step 8: dUDP => dUTP. ATP + dUDP <=> ADP + dUTP (R02331, EC 2.7.4.6). Catalysed by nucleoside-diphosphate kinase: 109148142, 109155588, 109182730, 109165677.

[Adenine ribonucleotide degradation, AMP => Urate (module M00958, partly present)]
Step 1: AMP => IMP. AMP + H2O <=> IMP + Ammonia (R00181, EC 3.5.4.6). Catalysed by AMP deaminase: 109166373, 109182023.
Step 2: IMP => Inosine. IMP + H2O <=> Inosine + Orthophosphate (R01126, EC 3.1.3.5). Catalysed by 5'/3'-nucleotidase: 109147635, 109166052, 109163744, 109163745, 109163747, 109163753, 109163754, 109163763, 109163833, 109188372, 109192561.
Step 3: From the substrate of step 1: AMP => Adenosine. AMP + H2O <=> Adenosine + Orthophosphate (R00183, EC 3.1.3.5). Catalysed by 5'/3'-nucleotidase: 109147635, 109166052, 109163744, 109163745, 109163747, 109163753, 109163754, 109163763, 109163833, 109188372, 109192561.
Step 4: Adenosine => Inosine. Reaction R01560. No gene is listed for this step.
Step 5: Inosine <=> Hypoxanthine. Reaction R01863. No gene is listed for this step.
Step 6: Hypoxanthine => Xanthine. Hypoxanthine + NAD+ + H2O <=> Xanthine + NADH + H+ (R01768, EC 1.17.1.4). Catalysed by xanthine dehydrogenase/oxidase: 109160132. Alternatively: Hypoxanthine + Oxygen + H2O <=> Xanthine + Hydrogen peroxide (R01769, EC 1.17.3.2). Catalysed by xanthine dehydrogenase/oxidase: 109160132.
Step 7: Xanthine => Urate. Xanthine + NAD+ + H2O <=> Urate + NADH + H+ (R02103, EC 1.17.1.4). Catalysed by xanthine dehydrogenase/oxidase: 109160132. Alternatively: Xanthine + H2O + Oxygen <=> Urate + Hydrogen peroxide (R02107, EC 1.17.3.2). Catalysed by xanthine dehydrogenase/oxidase: 109160132.

[Purine degradation, xanthine => urea (module M00546, partly present)]
Step 1: Xanthine => Urate. Reaction R02103 (109160132), as in step 7 of module M00958. Alternatively: Reaction R02107 (109160132), as in step 7 of module M00958.
Step 2: Urate => 5-Hydroxyisourate. Urate + Oxygen + H2O <=> 5-Hydroxyisourate + Hydrogen peroxide (R02106, EC 1.7.3.3). Catalysed by urate oxidase: 109147930.
Step 3: 5-Hydroxyisourate => 5-Hydroxy-2-oxo-4-ureido-2,5-dihydro-1H-imidazole-5-carboxylate. 5-Hydroxyisourate + H2O <=> 5-Hydroxy-2-oxo-4-ureido-2,5-dihydro-1H-imidazole-5-carboxylate (R06601, EC 3.5.2.17). Catalysed by 5-hydroxyisourate hydrolase / 2-oxo-4-hydroxy-4-carboxy-5-ureidoimidazoline decarboxylase: 109156153.
Step 4: 5-Hydroxy-2-oxo-4-ureido-2,5-dihydro-1H-imidazole-5-carboxylate => (S)-Allantoin. 5-Hydroxy-2-oxo-4-ureido-2,5-dihydro-1H-imidazole-5-carboxylate <=> (S)-Allantoin + CO2 (R06604, EC 4.1.1.97). Catalysed by 5-hydroxyisourate hydrolase / 2-oxo-4-hydroxy-4-carboxy-5-ureidoimidazoline decarboxylase: 109156153.
Step 5: (S)-Allantoin <=> Allantoate. (S)-Allantoin + H2O <=> Allantoate (R02425, EC 3.5.2.5). Catalysed by allantoinase: 109170734.
Step 6: Allantoate <=> Urea. Reaction R02422. No gene is listed for this step.

[Further reactions]
- GMP => Guanosine. GMP + H2O <=> Guanosine + Orthophosphate (R01227, EC 3.1.3.5). Catalysed by 5'/3'-nucleotidase: 109147635, 109166052, 109163744, 109163745, 109163747, 109163753, 109163754, 109163763, 109163833, 109188372, 109192561.
- D-Ribose 5-phosphate => 5-Phospho-alpha-D-ribose 1-diphosphate. ATP + D-Ribose 5-phosphate <=> AMP + 5-Phospho-alpha-D-ribose 1-diphosphate (R01049, EC 2.7.6.1). Catalysed by ribose-phosphate pyrophosphokinase: 109182189, 109185377, 109156124.
- 1-(5'-Phosphoribosyl)-5-amino-4-imidazolecarboxamide <=> 5-Amino-4-imidazolecarboxyamide. 1-(5'-Phosphoribosyl)-5-amino-4-imidazolecarboxamide + Diphosphate <=> 5-Amino-4-imidazolecarboxyamide + 5-Phospho-alpha-D-ribose 1-diphosphate (R04378, EC 2.4.2.7). Catalysed by adenine phosphoribosyltransferase: 109149599, 109159364, 109172343, 109153253, 109156504.
- Hypoxanthine => IMP. IMP + Diphosphate <=> Hypoxanthine + 5-Phospho-alpha-D-ribose 1-diphosphate (R01132, EC 2.4.2.8). Catalysed by hypoxanthine phosphoribosyltransferase: 109170374.
- dAMP <=> dADP. ATP + dAMP <=> ADP + dADP (R01547, EC 2.7.4.3). Catalysed by adenylate kinase: 109180611, 109191801, 109156820, 109172089, 109192554, 109179919, 109175271; adenylate kinase: 109188734.
- dAMP <=> Deoxyadenosine. dAMP + H2O <=> Deoxyadenosine + Orthophosphate (R02088, EC 3.1.3.5, 3.1.3.89). Catalysed by 5'/3'-nucleotidase: 109147635, 109166052, 109163744, 109163745, 109163747, 109163753, 109163754, 109163763, 109163833, 109188372, 109192561; 5'-deoxynucleotidase: 109171782, 109166162.
- Adenine => 8-Hydroxyadenine. Adenine + NAD+ + H2O <=> 8-Hydroxyadenine + NADH + H+ (R12987, EC 1.17.1.4). Catalysed by xanthine dehydrogenase/oxidase: 109160132.
- 8-Hydroxyadenine => 2,8-Dihydroxyadenine. 8-Hydroxyadenine + NAD+ + H2O <=> 2,8-Dihydroxyadenine + NADH + H+ (R12988, EC 1.17.1.4). Catalysed by xanthine dehydrogenase/oxidase: 109160132.
- 8-Hydroxyadenine => 2,8-Dihydroxyadenine. 8-Hydroxyadenine + H2O + Oxygen <=> 2,8-Dihydroxyadenine + Hydrogen peroxide (R12990, EC 1.17.3.2). Catalysed by xanthine dehydrogenase/oxidase: 109160132.
- Adenine => 8-Hydroxyadenine. Adenine + H2O + Oxygen <=> 8-Hydroxyadenine + Hydrogen peroxide (R12989, EC 1.17.3.2). Catalysed by xanthine dehydrogenase/oxidase: 109160132.
- AMP <=> Adenine. AMP + Diphosphate <=> Adenine + 5-Phospho-alpha-D-ribose 1-diphosphate (R00190, EC 2.4.2.7). Catalysed by adenine phosphoribosyltransferase: 109149599, 109159364, 109172343, 109153253, 109156504.
- Adenosine <=> AMP. ATP + Adenosine <=> ADP + AMP (R00185, EC 2.7.1.20). Catalysed by adenosine kinase: 109187729, 109148884.
- Xanthine => Xanthosine 5'-phosphate. Xanthosine 5'-phosphate + Diphosphate <=> Xanthine + 5-Phospho-alpha-D-ribose 1-diphosphate (R02142, EC 2.4.2.8). Catalysed by hypoxanthine phosphoribosyltransferase: 109170374.
- Xanthosine 5'-phosphate => Xanthosine. Xanthosine 5'-phosphate + H2O <=> Xanthosine + Orthophosphate (R02719, EC 3.1.3.5). Catalysed by 5'/3'-nucleotidase: 109147635, 109166052, 109163744, 109163745, 109163747, 109163753, 109163754, 109163763, 109163833, 109188372, 109192561.
- Allantoate => (S)-Ureidoglycine. Allantoate + H2O <=> (S)-Ureidoglycine + Ammonia + CO2 (R02423, EC 3.5.3.9). Catalysed by allantoate deiminase: 109157095.
- (S)-Ureidoglycine => (S)-Ureidoglycolate. (S)-Ureidoglycine + H2O <=> (S)-Ureidoglycolate + Ammonia (R05554, EC 3.5.3.26). Catalysed by (S)-ureidoglycine aminohydrolase: 109174807.
- (S)-Ureidoglycolate <=> Ammonia + CO2 + Glyoxylate. (S)-Ureidoglycolate + H2O <=> Glyoxylate + 2 Ammonia + CO2 (R00469, EC 3.5.1.116). Catalysed by ureidoglycolate amidohydrolase: 109175839.
- Urea => HCO3- + Ammonia. Urea + 2 H2O <=> HCO3- + 2 Ammonia (R13420, EC 3.5.1.5). Catalysed by urease: 109172025.
- ADP => AMP. ADP + H2O <=> AMP + Orthophosphate (R00122, EC 3.6.1.5). Catalysed by apyrase: 109166353; apyrase: 109170022, 109175206, 109175203, 109175205, 109189763.
- P1,P4-Bis(5'-adenosyl)tetraphosphate => ATP. P1,P4-Bis(5'-adenosyl)tetraphosphate + H2O <=> ATP + AMP (R00184, EC 3.6.1.17). Catalysed by bis(5'-nucleosidyl)-tetraphosphatase: 109156705.
- ATP => ADP. ATP + H2O <=> ADP + Orthophosphate (R00086, EC 3.6.1.15, 3.6.1.5). Catalysed by apyrase: 109166353; nucleoside-triphosphatase: 109172443; apyrase: 109170022, 109175206, 109175203, 109175205, 109189763.
- ATP => AMP. ATP + H2O <=> AMP + Diphosphate (R00087, EC 3.6.1.9). Catalysed by ectonucleotide pyrophosphatase/phosphodiesterase family member 1/3: 109186768.
- Guanine => GMP. GMP + Diphosphate <=> Guanine + 5-Phospho-alpha-D-ribose 1-diphosphate (R01229, EC 2.4.2.8). Catalysed by hypoxanthine phosphoribosyltransferase: 109170374.
- GDP => GMP. GDP + H2O <=> GMP + Orthophosphate (R00328, EC 3.6.1.5). Catalysed by apyrase: 109166353; apyrase: 109170022, 109175206, 109175203, 109175205, 109189763.
- dGTP => dGMP. dGTP + H2O <=> dGMP + Diphosphate (R01855, EC 3.6.1.-). Catalysed by XTP/dITP diphosphohydrolase: 109176355.
- dGMP <=> Deoxyguanosine. dGMP + H2O <=> Deoxyguanosine + Orthophosphate (R01968, EC 3.1.3.5, 3.1.3.89). Catalysed by 5'/3'-nucleotidase: 109147635, 109166052, 109163744, 109163745, 109163747, 109163753, 109163754, 109163763, 109163833, 109188372, 109192561; 5'-deoxynucleotidase: 109171782, 109166162.
- dGMP <=> dGDP. ATP + dGMP <=> ADP + dGDP (R02090, EC 2.7.4.8). Catalysed by guanylate kinase: 109176281, 109181395.
- N6-Succino-2-amino-2'-deoxyadenylate => dZMP. N6-Succino-2-amino-2'-deoxyadenylate <=> dZMP + Fumarate (R12851, EC 4.3.2.2). Catalysed by adenylosuccinate lyase: 109181892, 109160797.
- dZMP => dZDP. dZMP + ATP <=> dZDP + ADP (R12852, EC 2.7.4.8). Catalysed by guanylate kinase: 109176281, 109181395.
- dZDP => dZTP. dZDP + ATP <=> dZTP + ADP (R12853, EC 2.7.4.6). Catalysed by nucleoside-diphosphate kinase: 109148142, 109155588, 109182730, 109165677.
- GTP => GDP. GTP + H2O <=> GDP + Orthophosphate (R00335, EC 3.6.1.5). Catalysed by apyrase: 109166353; apyrase: 109170022, 109175206, 109175203, 109175205, 109189763.
- GTP => GMP. GTP + H2O <=> GMP + Diphosphate (R00426, EC 3.6.1.9). Catalysed by ectonucleotide pyrophosphatase/phosphodiesterase family member 1/3: 109186768.
- GTP => Guanosine 3'-diphosphate 5'-triphosphate. ATP + GTP <=> AMP + Guanosine 3'-diphosphate 5'-triphosphate (R00429, EC 2.7.6.5). Catalysed by GTP pyrophosphokinase: 109192534, CRSH (109189793), RSH2 (109187987), RSH1 (109160112).
- Guanosine 3'-diphosphate 5'-triphosphate <=> Guanosine 3',5'-bis(diphosphate). Guanosine 3'-diphosphate 5'-triphosphate + H2O <=> Guanosine 3',5'-bis(diphosphate) + Orthophosphate (R03409, EC 3.6.1.11). Catalysed by exopolyphosphatase: 109174019.
- GTP => P1,P4-Bis(5'-guanosyl) tetraphosphate. P1,P4-Bis(5'-guanosyl) tetraphosphate + H2O <=> GTP + GMP (R01232, EC 3.6.1.17). Catalysed by bis(5'-nucleosidyl)-tetraphosphatase: 109156705.
- P1,P3-Bis(5'-adenosyl) triphosphate => ADP. P1,P3-Bis(5'-adenosyl) triphosphate + H2O <=> ADP + AMP (R00187, EC 3.6.1.29). Catalysed by bis(5'-adenosyl)-triphosphatase: 109162725.
- ITP => IDP. ITP + H2O <=> IDP + Orthophosphate (R00719, EC 3.6.1.5). Catalysed by apyrase: 109166353; apyrase: 109170022, 109175206, 109175203, 109175205, 109189763.
- IDP <=> ITP. ATP + IDP <=> ADP + ITP (R00722, EC 2.7.4.6). Catalysed by nucleoside-diphosphate kinase: 109148142, 109155588, 109182730, 109165677.
- ITP => IMP. ITP + H2O <=> IMP + Diphosphate (R00720, EC 3.6.1.66). Catalysed by XTP/dITP diphosphohydrolase: 109176355.
- IDP => IMP. IDP + H2O <=> IMP + Orthophosphate (R00961, EC 3.6.1.5). Catalysed by apyrase: 109166353; apyrase: 109170022, 109175206, 109175203, 109175205, 109189763.
- ADP-ribose => D-Ribose 5-phosphate. ADP-ribose + H2O <=> AMP + D-Ribose 5-phosphate (R01054, EC 3.6.1.13, 3.6.1.53). Catalysed by manganese-dependent ADP-ribose/CDP-alcohol diphosphatase: 109180078; ADP-ribose/FAD diphosphatase: 109180922; ADP-ribose/NAD+ diphosphatase: 109183174, 109192349, 109178265, 109188082, 109188454, 109188997.
- ADP-ribose => alpha-D-Ribose 1-phosphate. ADP-ribose + H2O <=> alpha-D-Ribose 1-phosphate + AMP (R01885, EC 3.6.1.21). Catalysed by ADP-sugar diphosphatase: 109153314.
- alpha-D-Ribose 1-phosphate <=> D-Ribose 5-phosphate (R01057, EC 5.4.2.2). Catalysed by phosphoglucomutase: 109156858, 109151380.
- P1,P4-Bis(5'-xanthosyl) tetraphosphate => XTP. P1,P4-Bis(5'-xanthosyl) tetraphosphate + H2O <=> XTP + Xanthosine 5'-phosphate (R02805, EC 3.6.1.17). Catalysed by bis(5'-nucleosidyl)-tetraphosphatase: 109156705.
- XTP => Xanthosine 5'-phosphate. XTP + H2O <=> Xanthosine 5'-phosphate + Diphosphate (R02720, EC 3.6.1.66). Catalysed by XTP/dITP diphosphohydrolase: 109176355.
- dIDP <=> dITP. ATP + dIDP <=> ADP + dITP (R03530, EC 2.7.4.6). Catalysed by nucleoside-diphosphate kinase: 109148142, 109155588, 109182730, 109165677.
- dITP => 2'-Deoxyinosine 5'-phosphate. dITP + H2O <=> 2'-Deoxyinosine 5'-phosphate + Diphosphate (R03531, EC 3.6.1.66). Catalysed by XTP/dITP diphosphohydrolase: 109176355.
- 3'-AMP => Adenosine. 3'-AMP + H2O <=> Adenosine + Orthophosphate (R01562, EC 3.1.3.6). Catalysed by 5'/3'-nucleotidase: 109147635, 109166052, 109163744, 109163745, 109163747, 109163753, 109163754, 109163763, 109163833, 109188372, 109192561.
- Guanosine 3'-phosphate => Guanosine. Guanosine 3'-phosphate + H2O <=> Guanosine + Orthophosphate (R02148, EC 3.1.3.6). Catalysed by 5'/3'-nucleotidase: 109147635, 109166052, 109163744, 109163745, 109163747, 109163753, 109163754, 109163763, 109163833, 109188372, 109192561.
- Sulfate => Adenylyl sulfate. ATP + Sulfate <=> Diphosphate + Adenylyl sulfate (R00529, EC 2.7.7.4). Catalysed by 3'-phosphoadenosine 5'-phosphosulfate synthase: 109175889, 109170030, 109185898.
- Adenylyl sulfate => 3'-Phosphoadenylyl sulfate. ATP + Adenylyl sulfate <=> ADP + 3'-Phosphoadenylyl sulfate (R00509, EC 2.7.1.25). Catalysed by adenylylsulfate kinase: 109168913, 109188797, 109181048; 3'-phosphoadenosine 5'-phosphosulfate synthase: 109175889, 109170030, 109185898.

[Modules complete in this genome]
- De novo purine biosynthesis, PRPP + glutamine => IMP (M00048)
- Adenine ribonucleotide biosynthesis, IMP => ADP,ATP (M00049)
- Guanine ribonucleotide biosynthesis, IMP => GDP,GTP (M00050)
- Deoxyribonucleotide biosynthesis, ADP/GDP/CDP/UDP => dATP/dGTP/dCTP/dUTP (M00053)
- PRPP biosynthesis, ribose-5P => PRPP (M00005)
